Organism: Candidatus Nitrosarchaeum limnium SFB1, genome GCA_000204585.1 (Nitrososphaerota); 6 of 11 orthologous groups of one pathway present.

- ThiC, 4-amino-2-methyl-5-hydroxymethylpyrimidine (HMP) synthase ThiC (COG0422; EC 4.1.99.17): Nlim_0125 (EGG42988.1, 440 aa)
  5-amino-1-(5-phospho-beta-D-ribosyl)imidazole + S-adenosyl-L-methionine = 4-amino-2-methyl-5-(phosphooxymethyl)pyrimidine + CO + 5'-deoxyadenosine + formate + L-methionine + 3 H(+)
- ThiD, Hydroxymethylpyrimidine/phosphomethylpyrimidine kinase (COG0351; EC 2.7.1.49;EC 2.7.4.7): Nlim_0124 (EGG42987.1, 437 aa)
  4-amino-5-hydroxymethyl-2-methylpyrimidine + ATP = 4-amino-2-methyl-5-(phosphooxymethyl)pyrimidine + ADP + H(+); 4-amino-2-methyl-5-(phosphooxymethyl)pyrimidine + ATP = 4-amino-2-methyl-5-(diphosphooxymethyl)pyrimidine + ADP
- ThiI, Adenylyl- and sulfurtransferase ThiI (COG0301; EC 2.8.1.4): Nlim_1593 (EGG41582.1, 372 aa)
  [ThiI sulfur-carrier protein]-S-sulfanyl-L-cysteine + a uridine in tRNA + 2 reduced [2Fe-2S]-[ferredoxin] + ATP + H(+) = [ThiI sulfur-carrier protein]-L-cysteine + a 4-thiouridine in tRNA + 2 oxidized [2Fe-2S]-[ferredoxin] + AMP + diphosphate
- ThiH, 2-iminoacetate synthase ThiH (COG1060; EC 4.1.99.19): Nlim_0137 (EGG42951.1, 330 aa), Nlim_0159 (EGG42929.1, 290 aa), Nlim_0161 (EGG42931.1, 385 aa), Nlim_0330 (EGG42775.1, 369 aa)
  L-tyrosine + S-adenosyl-L-methionine + NADPH = 2-iminoacetate + 4-methylphenol + 5'-deoxyadenosine + L-methionine + NADP(+)
- ThiL, Thiamine monophosphate kinase (COG0611; EC 2.7.4.16): Nlim_1837 (EGG41374.1, 317 aa)
  thiamine phosphate + ATP = thiamine diphosphate + ADP
- ThiR, Thiamin biosynthesis enzyme, contains thiamin monophosphate synthase domain (COG1992): Nlim_0124 (EGG42987.1, 437 aa)
Not found in this genome: ThiS (COG2104), ThiE (COG0352), ThiG (COG2022), ThiM (COG2145), ThiN (COG1564)

Pathway or system: Thiamine biosynthesis.
